Tetrahydrofolate interconversion in Candidatus Kryptobacter tengchongensis

Class: One-carbon metabolism. Proteins placed by automatic annotation (unreviewed entries).

Member: methenyltetrahydrofolate cyclohydrolase (EC 3.5.4.9); methylenetetrahydrofolate dehydrogenase (NADP(+)) (EC 1.5.1.5). Genes: folD (JGI24_00874, A0A656D633)
  (6R)-5,10-methenyltetrahydrofolate + H2O = (6R)-10-formyltetrahydrofolate + H(+) [RHEA:23700]
  (6R)-5,10-methylene-5,6,7,8-tetrahydrofolate + NADP(+) = (6R)-5,10-methenyltetrahydrofolate + NADPH [RHEA:22812]
Other members. Genes: JGI24_00011 (A0A656D1Z0), JGI24_01235 (A0A656DA82)
